Peptidoglycan recycling in Chitinasiproducens palmae

Class: Cell wall biogenesis. Proteins placed by automatic annotation (unreviewed entries).

Member: anhydro-N-acetylmuramic acid kinase (EC 2.7.1.170). Genes: anmK (SAMN05216551_104186, A0A1H2PN81)
  1,6-anhydro-N-acetyl-beta-muramate + ATP + H2O = N-acetyl-D-muramate 6-phosphate + ADP + H(+) [RHEA:24952]
Member: UDP-N-acetylmuramate L-alanyl-gamma-D-glutamyl-meso-2,6-diaminoheptanedioate ligase (EC 6.3.2.45). Genes: mpl (SAMN05216551_108171, A0A1H2PRL9)
  UDP-N-acetyl-alpha-D-muramate + L-alanyl-gamma-D-glutamyl-meso-2,6-diaminopimelate + ATP = UDP-N-acetyl-alpha-D-muramoyl-L-alanyl-gamma-D-glutamyl-meso-2,6-diaminopimelate + ADP + phosphate + H(+) [RHEA:29563]
Other members. Genes: nagZ (SAMN05216551_11493, A0A1H2PVN9)
